Organism: Canis lupus familiaris. Proteins placed by automatic annotation (unreviewed entries).

Sub-pathway: L-alanine and anthranilate from L-kynurenine
Step 1 of 1: kynureninase (EC 3.7.1.3). Genes: KYNU (A0A8I3NR98)
  L-kynurenine + H2O = anthranilate + L-alanine + H(+) [RHEA:16813]
  3-hydroxy-L-kynurenine + H2O = 3-hydroxyanthranilate + L-alanine + H(+) [RHEA:25143]

Sub-pathway: kynurenate from L-kynurenine
Step 1 of 2: kynurenine--oxoglutarate transaminase (EC 2.6.1.7); cysteine-S-conjugate beta-lyase (EC 4.4.1.13); kynurenine--glyoxylate transaminase (EC 2.6.1.63). Genes: KYAT3 (A0A8I3P794)
  L-kynurenine + 2-oxoglutarate = kynurenate + L-glutamate + H2O [RHEA:65560]
  an S-substituted L-cysteine + H2O = a thiol + pyruvate + NH4(+) [RHEA:18121]
  L-kynurenine + glyoxylate = kynurenate + glycine + H2O [RHEA:65896]
  3-hydroxy-L-kynurenine + glyoxylate = xanthurenate + glycine + H2O [RHEA:65900]

Pathway: L-kynurenine degradation (amino-acid degradation) in Canis lupus familiaris.
